Glycerophospholipid metabolism in Akkermansia muciniphila ATCC BAA-835

Class: Membrane lipid metabolism. Proteins placed by automatic annotation (unreviewed entries).

Member: glycerol-3-phosphate dehydrogenase [NAD(P)(+)] (EC 1.1.1.94); glycerol-3-phosphate dehydrogenase (NAD(+)) (EC 1.1.1.8). Genes: gpsA (Amuc_0795, B2UQ94)
  sn-glycerol 3-phosphate + NAD(+) = dihydroxyacetone phosphate + NADH + H(+) [RHEA:11092]
  sn-glycerol 3-phosphate + NADP(+) = dihydroxyacetone phosphate + NADPH + H(+) [RHEA:11096]
